A KEGG organism pathway
Organism: Ectopseudomonas toyotomiensis (Prokaryotes > Bacteria > other Gammaproteobacteria > Ectopseudomonas)
Genes are placed on KEGG's reference pathway by orthology. The organism may not use every step.

[Reactions]
L-Methionine => S-Adenosyl-L-methionine. Orthophosphate + Diphosphate + S-Adenosyl-L-methionine <=> ATP + L-Methionine + H2O (R00177, EC 2.5.1.6). Catalysed by S-adenosylmethionine synthetase: JWV26_12895.
cis-beta-D-Glucosyl-2-hydroxycinnamate => cis-2-Hydroxycinnamate. cis-beta-D-Glucosyl-2-hydroxycinnamate + H2O <=> cis-2-Hydroxycinnamate + D-Glucose (R04998, EC 3.2.1.21). Catalysed by beta-glucosidase: bglX (JWV26_03245).
3-Dehydroshikimate => 3,5-Dehydroshikimate. 3-Dehydroshikimate + NADP+ <=> 3,5-Dehydroshikimate + NADPH + H+ (R12885, EC 1.1.1.25). Catalysed by shikimate dehydrogenase: aroE (JWV26_10605).

This pathway is Biosynthesis of various plant secondary metabolites - Ectopseudomonas toyotomiensis.
KEGG pathway pty00999
Class: Metabolism > Biosynthesis of other secondary metabolites
